Organism: Nitrospina watsonii 347, genome GCF_946900835.1 (Other_Bacteria); 2 of 2 orthologous groups of one pathway present.

- AdhE, Succinate-semialdehyde dehydrogenase (COG1012; EC 1.2.1.16): QML71_RS05605 (WP_282010927.1, 475 aa), QML71_RS13070 (WP_282012367.1, 495 aa)
- PutA, Proline dehydrogenase (COG0506; EC 1.5.5.2): QML71_RS07920 (WP_282011385.1, 289 aa)

Pathway or system: Proline degradation.
